Tyrosine, Tryptophan, and Phenylalanine Metabolism in Formivibrio citricus DSM 6150
Subsystem of EMBL GEMs Formivibrio citricus DSM 6150, a genome-scale metabolic model of Formivibrio citricus DSM 6150. It holds 20 reactions and 25 genes.
The model file names no subsystems; reactions are grouped by the subsystem or pathway that their identifiers have in BiGG, VMH, KEGG or MetaCyc, so a group may be only a fragment of its pathway.

1. 3-deoxy-D-arabino-heptulosonate 7-phosphate synthetase (DDPA), EC 2.5.1.54
   D-Erythrose 4-phosphate + H2O + Phosphoenolpyruvate -> 2-Dehydro-3-deoxy-D-arabino-heptonate 7-phosphate + Phosphate  (cytosol)
   Genes: WP_091189377.1 or WP_091193384.1 or WP_091194242.1

2. 3-dehydroquinate synthase (DHQS), EC 4.2.3.4
   2-Dehydro-3-deoxy-D-arabino-heptonate 7-phosphate -> 3-Dehydroquinate + Phosphate  (cytosol)
   Genes: WP_091192338.1

3. 3-dehydroquinate dehydratase, irreversible (DHQTi), EC 4.2.1.10
   3-Dehydroquinate -> 3-Dehydroshikimate + H2O  (cytosol)
   Genes: WP_091191544.1

4. Shikimate dehydrogenase (SHK3Dr), EC 1.1.1.282
   3-Dehydroshikimate + H+ + NADPH <-> NADP+ + Shikimate  (cytosol)
   Genes: WP_091192455.1

5. Shikimate kinase (SHKK), EC 2.7.1.71
   ATP + Shikimate -> ADP + H+ + Shikimate 5-phosphate  (cytosol)
   Genes: WP_091192335.1

6. 3-phosphoshikimate 1-carboxyvinyltransferase (PSCVT), EC 2.5.1.19
   Phosphoenolpyruvate + Shikimate 5-phosphate <-> 5-O-(1-Carboxyvinyl)-3-phosphoshikimate + Phosphate  (cytosol)
   Genes: WP_091189380.1 or WP_091190876.1

7. Chorismate synthase (CHORS), EC 4.2.3.5
   5-O-(1-Carboxyvinyl)-3-phosphoshikimate -> Chorismate + Phosphate  (cytosol)
   Genes: WP_091190948.1

8. Anthranilate synthase (ANS), EC 4.1.3.27
   Chorismate + L-Glutamine -> Anthranilate + L-Glutamate + H+ + Pyruvate  (cytosol)
   Genes: (WP_091192130.1 and WP_091192266.1) or (WP_091192266.1 and WP_091193507.1)

9. Anthranilate phosphoribosyltransferase (ANPRT), EC 2.4.2.18
   Anthranilate + 5-Phospho-alpha-D-ribose 1-diphosphate -> Diphosphate + N-(5-Phospho-D-ribosyl)anthranilate  (cytosol)
   Genes: WP_091192135.1

10. Phosphoribosylanthranilate isomerase (irreversible) (PRAIi), EC 5.3.1.24
   N-(5-Phospho-D-ribosyl)anthranilate -> 1-(2-Carboxyphenylamino)-1-deoxy-D-ribulose 5-phosphate  (cytosol)
   Genes: WP_091189793.1

11. Indole-3-glycerol-phosphate synthase (IGPS), EC 4.1.1.48
   1-(2-Carboxyphenylamino)-1-deoxy-D-ribulose 5-phosphate + H+ -> C'-(3-Indolyl)-glycerol 3-phosphate + CO2 + H2O  (cytosol)
   Genes: WP_091192141.1

12. Tryptophan synthase (indoleglycerol phosphate) (TRPS1), EC 4.2.1.20
   C'-(3-Indolyl)-glycerol 3-phosphate + L-Serine -> Glyceraldehyde 3-phosphate + H2O + L-Tryptophan  (cytosol)
   Genes: (WP_091189798.1 and WP_091189800.1) or (WP_091189800.1 and WP_091193357.1)

13. Tryptophan synthase (indoleglycerol phosphate) (TRPS3), EC 4.2.1.20
   C'-(3-Indolyl)-glycerol 3-phosphate -> Glyceraldehyde 3-phosphate + Indole  (cytosol)
   Genes: WP_091189800.1

14. Tryptophan synthase (indole) (TRPS2), EC 4.2.1.20
   Indole + L-Serine -> H2O + L-Tryptophan  (cytosol)
   Genes: WP_091189798.1

15. Phenylalanine transaminase (PHETA1), EC 2.6.1.9
   2-Oxoglutarate + L-Phenylalanine <-> L-Glutamate + Phenylpyruvate  (cytosol)
   Genes: WP_091190711.1 or WP_091191563.1 or WP_091192597.1 or WP_091192775.1 or WP_091196195.1

16. Tyrosine transaminase (TYRTA), EC 2.6.1.1, 2.6.1.5, 2.6.1.57
   2-Oxoglutarate + L-Tyrosine <-> 3-(4-Hydroxyphenyl)pyruvate + L-Glutamate  (cytosol)
   Genes: WP_091191563.1 or WP_091192597.1 or WP_091192775.1 or WP_091196195.1

17. Chorismate mutase (CHORM), EC 5.4.99.5
   Chorismate -> Prephenate  (cytosol)
   Genes: WP_091189377.1 or WP_091196206.1

18. Prephenate dehydrogenase (PPND), EC 1.3.1.12
   NAD+ + Prephenate -> 3-(4-Hydroxyphenyl)pyruvate + CO2 + NADH  (cytosol)
   Genes: WP_091189380.1

19. Prephenate dehydratase (PPNDH), EC 4.2.1.91
   H+ + Prephenate -> CO2 + H2O + Phenylpyruvate  (cytosol)
   Genes: WP_091196206.1

20. Indole 3 pyruvate decarboxylase (INDPYRD), EC 4.1.1.74
   H+ + Indolepyruvate <-> CO2 + Indole 3 acetaldehyde  (cytosol)